hydroxymethylpyrimidine salvage

Organism: Solanum lycopersicum
Source: TomatoCyc table of 20230103 (computationally predicted pathway/genome database)

Identifier: PWY-6910
Synonyms: HMP salvage
Pathway class: Thiamine Diphosphate Salvage
Linked pathways: 4-amino-2-methyl-5-(diphosphooxymethyl)pyrimidine -> hydroxymethylpyrimidine salvage -> 4-amino-2-methyl-5-diphosphomethylpyrimidine biosynthesis I
Evidence in the reference record: experimental

Summary (from the reference record of this pathway):
General Background Thiamin diphosphate, also known as vitamin B1, is known to play a fundamental role in energy metabolism. It is an essential cofactor for a variety of enzymes such as transketolase, pyruvate dehydrogenase, pyruvate decarboxylase, and α-ketoglutarate dehydrogenase [PMID 15326535]. Its discovery followed from the original early research on the anti-beriberi factor found in rice bran. Beriberi, a neurological disease, was particularly prevalent in Asia, where the refining of rice resulted in the removal of the thiamin-containing husk. Thiamin is synthesized de novo by microorganisms, plants and some lower eukaryotes (e.g. Plasmodium), but not by higher eukaryotes, which must obtain it through their diet. About This Pathway Since the de novo biosynthesis of thiamin diphosphate is a very complex process, many organisms possess various salvage pathways thart enable them to rescue thiamin fragments obtained from the environment. This pathway describes the salvage of hydroxymethylpyrimidine (HMP), a degradation product of thiamin that can be generated by thiaminase enzymes. The salvaged HMP is phosphorylated to form 4-amino-2-methyl-5-diphosphomethylpyrimidine, which is incorporated into the de novo thiamin biosynthetic pathway [PMID 18054064]. In most cases the salvage reaction is catalyzed by the biosynthetic enzyme that catalyzes the following reaction, which is part of the de novo pathway.

Reactions in order:
1. ATP + 4-amino-2-methyl-5-pyrimidinemethanol => H+ + ADP + 4-amino-2-methyl-5-(phosphooxymethyl)pyrimidine (EC 2.7.1.49; OHMETPYRKIN-RXN)
   enzyme: hydroxymethylpyrimidine kinase, encoded by Solyc01g103950.4
2. 4-amino-2-methyl-5-(phosphooxymethyl)pyrimidine + ATP => 4-amino-2-methyl-5-(diphosphooxymethyl)pyrimidine + ADP (EC 2.7.4.7; PYRIMSYN3-RXN)
   enzyme: phosphomethylpyrimidine kinase, encoded by Solyc01g103950.4

Genes (1): Solyc01g103950
